Pathway: Biosynthesis of various plant secondary metabolites - Vibrio mimicus
KEGG pathway vmi00999
Organism: Vibrio mimicus (Prokaryotes > Bacteria > other Gammaproteobacteria > Vibrio)
Projected from a reference pathway through KEGG orthologs, so not all of it need apply to this organism.
Class: Metabolism > Biosynthesis of other secondary metabolites

Reactions
L-Methionine => S-Adenosyl-L-methionine. Orthophosphate + Diphosphate + S-Adenosyl-L-methionine <=> ATP + L-Methionine + H2O (R00177, EC 2.5.1.6). Catalysed by S-adenosylmethionine synthetase: metK (AL543_11600).
3-Dehydroshikimate => 3,5-Dehydroshikimate. 3-Dehydroshikimate + NADP+ <=> 3,5-Dehydroshikimate + NADPH + H+ (R12885, EC 1.1.1.25). Catalysed by shikimate dehydrogenase: AL543_09795.
